# RNA processing > RNA 3'-end processing > mRNA polyadenylation > Cleavage Stimulatory Factor (CstF) complex > component CstF77/Rna14

Organism: Vaccinium macrocarpon
Source: MapMan bin assignment (PLAZA 5.0)

Genes assigned to this bin (2):
- vmacro02132
- vmacro10447

Identifier: 16.3.1.3.1
Parent bin: RNA processing > RNA 3'-end processing > mRNA polyadenylation > Cleavage Stimulatory Factor (CstF) complex
